# Proteasome - Jatrophihabitans telluris
KEGG pathway jtl03050
Organism: Jatrophihabitans telluris (Prokaryotes > Bacteria > Actinomycetota > Jatrophihabitans)
The steps and any description are KEGG's general ones. This genome's genes are matched to them by orthology.
Only part of this genome's gene assignments is listed here.
Class: Genetic Information Processing > Folding, sorting and degradation

[Genes]
  prcA (M6D93_10045): proteasome alpha subunit [K03432; EC 3.4.25.1]
  prcB (M6D93_10040): proteasome beta subunit [K03433; EC 3.4.25.1]
  arc (M6D93_10015): proteasome-associated ATPase [K13527]
